Lipoate biosynthesis in Alysiella filiformis DSM 16848

Genome GCF_020162295.1 (Betaproteobacteria); 2 of 3 orthologous groups present.

- LipA, Lipoate synthase (COG0320; EC 2.8.1.8): JF568_RS04625 (WP_097113876.1, 328 aa)
- LipB, Lipoate-protein ligase B (COG0321; EC 2.3.1.181): JF568_RS04610 (WP_097113879.1, 202 aa)
Not found in this genome: LplA (COG0095)
